# Cellular respiration > glycolysis > methylglyoxal degradation > glutathione-independent glyoxalase (GLY-III)

Organism: Setaria italica
Source: MapMan bin assignment (PLAZA 5.0)

Genes assigned to this bin (1):
- Seita.3G020300

Identifier: 2.1.2.3
Parent bin: Cellular respiration > glycolysis > methylglyoxal degradation
